Organism: Alcanivorax hongdengensis A-11-3. Proteins placed by automatic annotation (unreviewed entries).

Member: anhydro-N-acetylmuramic acid kinase (EC 2.7.1.170). Genes: anmK (A11A3_03144, L0WF17)
  1,6-anhydro-N-acetyl-beta-muramate + ATP + H2O = N-acetyl-D-muramate 6-phosphate + ADP + H(+) [RHEA:24952]
Member: UDP-N-acetylmuramate L-alanyl-gamma-D-glutamyl-meso-2,6-diaminoheptanedioate ligase (EC 6.3.2.45). Genes: mpl (A11A3_03027, L0WG35)
  UDP-N-acetyl-alpha-D-muramate + L-alanyl-gamma-D-glutamyl-meso-2,6-diaminopimelate + ATP = UDP-N-acetyl-alpha-D-muramoyl-L-alanyl-gamma-D-glutamyl-meso-2,6-diaminopimelate + ADP + phosphate + H(+) [RHEA:29563]
Other members. Genes: nagZ (A11A3_04755, L0WDY8)

Pathway: peptidoglycan recycling (cell wall biogenesis) in Alcanivorax hongdengensis A-11-3.
